# Mismatch repair - Actinospongiicola halichondriae
KEGG pathway ahai03430
Organism: Actinospongiicola halichondriae (Prokaryotes > Bacteria > Actinomycetota > Actinospongiicola)
Genes are placed on KEGG's reference pathway by orthology. The organism may not use every step.
Only part of this genome's gene assignments is listed here.
Class: Genetic Information Processing > Replication and repair

Genes
ligA (AB8619_13175): DNA ligase (NAD+) [K01972; EC 6.5.1.2]
dnaE (AB8619_06630): DNA polymerase III subunit alpha [K02337; EC 2.7.7.7]
dnaN (AB8619_18360): DNA polymerase III subunit beta [K02338; EC 2.7.7.7]
dnaX (AB8619_00485): DNA polymerase III subunit gamma/tau [K02343; EC 2.7.7.7]
ssb (AB8619_18095): single-strand DNA-binding protein [K03111]
xseA (AB8619_00100): exodeoxyribonuclease VII large subunit [K03601; EC 3.1.11.6]
xseB (AB8619_00095): exodeoxyribonuclease VII small subunit [K03602; EC 3.1.11.6]
